7,8-dihydroneopterin triphosphate biosynthesis in Gallibacterium genomosp. 3

Class: Cofactor biosynthesis. Proteins placed by automatic annotation (unreviewed entries).

Sub-pathway: 7,8-dihydroneopterin triphosphate from GTP
Step 1 of 1: GTP cyclohydrolase I (EC 3.5.4.16). Genes: folE (QV01_08235, A0A1A7NQA4)
  GTP + H2O = 7,8-dihydroneopterin 3'-triphosphate + formate + H(+) [RHEA:17473]
